A KEGG organism pathway
Organism: Desulfolutivibrio sulfodismutans (Prokaryotes > Bacteria > Thermodesulfobacteriota > Desulfolutivibrio)
Projected from a reference pathway through KEGG orthologs, so not all of it need apply to this organism.

[Interactions and regulation (reference wiring, genes placed by orthology)]
- Orthophosphate is linked to GD606_12710 [phoR]/GD606_16815 [phoR] (relation type not given).
- GD606_12710 [phoR]/GD606_16815 [phoR] activates GD606_12715 [phoB] and GD606_15255 [phoB1] by phosphorylation.
- GD606_12715 [phoB] induces expression of GD606_13665 [ALP].
- GD606_15255 [phoB1] induces expression of GD606_13665 [ALP].
- Potassium cation activates GD606_12285 [kdpD].
- GD606_12285 [kdpD] activates GD606_12290 [kdpE] by phosphorylation.
- GD606_12290 [kdpE] induces expression of kdpA, kdpB and kdpC.
- glnD activates GD606_18120 [glnB].
- Zinc cation/Lead is linked to GD606_01945 [zraS]/GD606_17275 [zraS] (relation type not given).
- GD606_01945 [zraS]/GD606_17275 [zraS] activates GD606_01950 [zraR]/GD606_02320 [zraR]/GD606_17270 [zraR] by phosphorylation.
- GD606_01950 [zraR]/GD606_02320 [zraR]/GD606_17270 [zraR] induces expression of GD606_13760 [zraP].
- GD606_19550 [glnG] induces expression of GD606_12320 [glnA]/GD606_17460 [glnA].
- The complex of GD606_05240 [cheA] group (GD606_05240 [cheA], GD606_07310 [cheA], GD606_11590 [cheA], GD606_11595 [cheA], GD606_16980 [cheA], GD606_18345 [cheA], GD606_19580 [cheA], GD606_20020 [cheA]) + GD606_01145 [mcp] group (GD606_01145 [mcp], GD606_01940 [mcp], GD606_03010 [mcp], GD606_03030 [mcp], GD606_04400 [mcp], GD606_04405 [mcp], GD606_05605 [mcp], GD606_06060 [mcp], GD606_07300 [mcp], GD606_08260 [mcp], GD606_08375 [mcp], GD606_08700 [mcp], GD606_08895 [mcp], GD606_09025 [mcp], GD606_09605 [mcp], GD606_10395 [mcp], GD606_12570 [mcp], GD606_13940 [mcp], GD606_15125 [mcp], GD606_15575 [mcp], GD606_16255 [mcp], GD606_16965 [mcp], GD606_18090 [mcp], GD606_18760 [mcp], GD606_19560 [mcp]) + GD606_04960 [cheW] group (GD606_04960 [cheW], GD606_05235 [cheW], GD606_07305 [cheW], GD606_08695 [cheW], GD606_10390 [cheW], GD606_11375 [cheW], GD606_16970 [cheW], GD606_18335 [cheW]) activates GD606_01275 [cheY] group (GD606_01275 [cheY], GD606_03140 [cheY], GD606_05245 [cheY], GD606_05480 [cheY], GD606_10140 [cheY], GD606_10545 [cheY], GD606_11950 [cheY], GD606_13350 [cheY], GD606_14065 [cheY], GD606_16985 [cheY], GD606_18340 [cheY], GD606_19585 [cheY], GD606_20015 [cheY]), cheB and GD606_00070 [cheV] group (GD606_00070 [cheV], GD606_03335 [cheV], GD606_06720 [cheV], GD606_16885 [cheV]) by phosphorylation.
- cheB inhibits GD606_01145 [mcp] group by demethylation.
- GD606_05230 [cheR]/GD606_07370 [cheR]/GD606_18325 [cheR] activates GD606_01145 [mcp] group by methylation.
- The complex of GD606_12175 [wspA]/GD606_12180 [wspA] + GD606_12170 [wspB]/GD606_12160 [wspD] + GD606_12155 [wspE] activates cheB by phosphorylation.
- cheB inhibits GD606_12175 [wspA]/GD606_12180 [wspA] by demethylation.
- GD606_12165 [wspC] activates GD606_12175 [wspA]/GD606_12180 [wspA] by methylation.
- GD606_02890 [regA]/GD606_10690 [regA] induces expression of GD606_01075 [nifA]/GD606_07285 [nifA]/GD606_12190 [nifA], GD606_16775 [cydA] and cydB.
- GD606_16270 [two-component system, sensor histidine kinase]/GD606_18495 [two-component system, sensor histidine kinase] activates GD606_06790 [hptB]/GD606_11640 [hptB] by phosphorylation.
- flgM inhibits GD606_05320 [fliA].

[Genes]
- GD606_12710: HAMP domain-containing protein [K07636; EC 2.7.13.3]
- GD606_16815: HAMP domain-containing protein [K07636; EC 2.7.13.3]
- GD606_12715: response regulator [K07657]
- GD606_15255: response regulator [K07658]
- GD606_13665: alkaline phosphatase [K01077; EC 3.1.3.1]
- pstS (GD606_12595): phosphate ABC transporter substrate-binding protein PstS family protein [K02040]
- GD606_16055: phosphate ABC transporter substrate-binding protein [K02040]
- GD606_05145: Do family serine endopeptidase [K04771; EC 3.4.21.107]
- GD606_00525: efflux RND transporter periplasmic adaptor subunit [K07799]
- GD606_02985: efflux RND transporter periplasmic adaptor subunit [K07799]
- GD606_00530: MMPL family transporter [K07788]
- GD606_00075: flagellin [K02406]
- GD606_03845: hypothetical protein [K02406]
- GD606_05545: flagellin [K02406]
- GD606_06905: flagellin [K02406]
- GD606_09250: flagellin [K02406]
- GD606_05320: FliA/WhiG family RNA polymerase sigma factor [K02405]
- GD606_00785: chemotaxis protein MotA [K02556]
- motA (GD606_06540): flagellar motor stator protein MotA [K02556]
- GD606_06860: motility protein [K02556]
- motA (GD606_16405): flagellar motor stator protein MotA [K02556]
- GD606_12285: DUF4118 domain-containing protein [K07646; EC 2.7.13.3]
- GD606_12290: response regulator [K07667]
- kdpA (GD606_12270): potassium-transporting ATPase subunit KdpA [K01546]
- kdpB (GD606_12275): potassium-transporting ATPase subunit KdpB [K01547; EC 7.2.2.6]
- kdpC (GD606_12280): potassium-transporting ATPase subunit KdpC [K01548]
- GD606_00005: chromosomal replication initiator protein DnaA [K02313]
- GD606_12925: chromosomal replication initiator DnaA [K02313]
- GD606_15785: peptidase M15 [K08641; EC 3.4.13.22]
- csrA (GD606_19715): carbon storage regulator CsrA [K03563]
- GD606_03085: Flp family type IVb pilin [K02651]
- GD606_10735: Flp family type IVb pilin [K02651]
- cpaB (GD606_17805): Flp pilus assembly protein CpaB [K02279]
- GD606_17810: hypothetical protein [K02279]
- GD606_17815: type II and III secretion system protein family protein [K02280]
- GD606_17825: AAA family ATPase [K02282]
- GD606_17830: CpaF family protein [K02283; EC 7.4.2.8]
- GD606_17835: type II secretion protein F [K12510]
- GD606_17840: type II secretion system F family protein [K12511]
- glnD (GD606_18125): [protein-PII] uridylyltransferase [K00990; EC 2.7.7.59]
- GD606_18120: P-II family nitrogen regulator [K04751]
- GD606_19550: GAF domain-containing protein [K07712]
- GD606_12320: glutamine synthetase [K01915; EC 6.3.1.2]
- GD606_17460: glutamine synthetase [K01915; EC 6.3.1.2]
- GD606_01075: GAF domain-containing protein [K02584]
- GD606_07285: GAF domain-containing protein [K02584]
- GD606_12190: GAF domain-containing protein [K02584]
- GD606_01945: PAS domain-containing protein [K07709; EC 2.7.13.3]
- GD606_17275: PAS domain-containing protein [K07709; EC 2.7.13.3]
- GD606_01950: response regulator [K07713]
- GD606_02320: PAS domain S-box protein [K07713]
- GD606_17270: response regulator [K07713]
- GD606_13760: periplasmic heavy metal sensor [K07803]
- GD606_00690: response regulator [K07714]
- GD606_02850: sigma-54-dependent Fis family transcriptional regulator [K07714]
- GD606_17800: response regulator [K07714]
- rpoN (GD606_03385): RNA polymerase factor sigma-54 [K03092]
- GD606_05230: chemotaxis protein CheR [K00575; EC 2.1.1.80]
- GD606_07370: protein-glutamate O-methyltransferase CheR [K00575; EC 2.1.1.80]
- GD606_18325: protein-glutamate O-methyltransferase CheR [K00575; EC 2.1.1.80]
- GD606_01145: PAS domain-containing protein [K03406]
- GD606_01940: HAMP domain-containing protein [K03406]
- GD606_03010: HAMP domain-containing protein [K03406]
- GD606_03030: HAMP domain-containing protein [K03406]
- GD606_04400: HAMP domain-containing protein [K03406]
- GD606_04405: bacteriohemerythrin [K03406]
- GD606_05605: HAMP domain-containing protein [K03406]
- GD606_06060: PAS domain-containing protein [K03406]
- GD606_07300: HAMP domain-containing protein [K03406]
- GD606_08260: HAMP domain-containing protein [K03406]
- GD606_08375: HAMP domain-containing protein [K03406]
- GD606_08700: chemotaxis protein [K03406]
- GD606_08895: PAS domain-containing protein [K03406]
- GD606_09025: HAMP domain-containing protein [K03406]
- GD606_09605: HAMP domain-containing protein [K03406]
- GD606_10395: HAMP domain-containing protein [K03406]
- GD606_12570: HAMP domain-containing protein [K03406]
- GD606_13940: HAMP domain-containing protein [K03406]
- GD606_15125: HAMP domain-containing protein [K03406]
- GD606_15575: hypothetical protein [K03406]
- GD606_16255: chemotaxis protein [K03406]
- GD606_16965: HAMP domain-containing protein [K03406]
- GD606_18090: HAMP domain-containing protein [K03406]
- GD606_18760: methyl-accepting chemotaxis protein [K03406]
- GD606_19560: HAMP domain-containing protein [K03406]
- GD606_04960: chemotaxis protein CheW [K03408]
- GD606_05235: chemotaxis protein CheW [K03408]
- GD606_07305: chemotaxis protein CheW [K03408]
- GD606_08695: chemotaxis protein CheW [K03408]
- GD606_10390: chemotaxis protein CheW [K03408]
- GD606_11375: chemotaxis protein CheW [K03408]
- GD606_16970: chemotaxis protein CheW [K03408]
- GD606_18335: chemotaxis protein CheW [K03408]
- GD606_05240: chemotaxis protein CheA [K03407; EC 2.7.13.3]
- GD606_07310: chemotaxis protein CheA [K03407; EC 2.7.13.3]
- GD606_11590: chemotaxis protein CheA [K03407; EC 2.7.13.3]
- GD606_11595: histidine kinase [K03407; EC 2.7.13.3]
- GD606_16980: chemotaxis protein CheA [K03407; EC 2.7.13.3]
- GD606_18345: chemotaxis protein CheA [K03407; EC 2.7.13.3]
- GD606_19580: hypothetical protein [K03407; EC 2.7.13.3]
- GD606_20020: chemotaxis protein CheA [K03407; EC 2.7.13.3]
- GD606_01275: response regulator [K03413]
- GD606_03140: response regulator [K03413]
- GD606_05245: response regulator [K03413]
- GD606_05480: response regulator [K03413]
- GD606_10140: response regulator [K03413]
- GD606_10545: response regulator [K03413]
- GD606_11950: response regulator [K03413]
- GD606_13350: response regulator [K03413]
- GD606_14065: response regulator [K03413]
- GD606_16985: response regulator [K03413]
- GD606_18340: response regulator [K03413]
- GD606_19585: response regulator [K03413]
- GD606_20015: response regulator [K03413]
- cheB (GD606_05225): chemotaxis-specific protein-glutamate methyltransferase CheB [K03412; EC 3.1.1.61, 3.5.1.44]
- cheB (GD606_18315): chemotaxis-specific protein-glutamate methyltransferase CheB [K03412; EC 3.1.1.61, 3.5.1.44]
- GD606_00070: response regulator [K03415]
- GD606_03335: response regulator [K03415]
- GD606_06720: response regulator [K03415]
- GD606_16885: response regulator [K03415]
- GD606_12165: hypothetical protein [K13486]
- GD606_12175: DUF3365 domain-containing protein [K13487]
- GD606_12180: HAMP domain-containing protein [K13487]
- GD606_12170: chemotaxis protein CheW [K13488]
- GD606_12160: chemotaxis protein CheW [K13489]
- GD606_12155: response regulator [K13490]
- cheB (GD606_12150): chemotaxis-specific protein-glutamate methyltransferase CheB [K13491; EC 3.1.1.61]
- GD606_05345: cyclic nucleotide-binding domain-containing protein [K10914]
- GD606_02890: response regulator [K15012]
- GD606_10690: response regulator [K15012]
- GD606_16775: cytochrome ubiquinol oxidase subunit I [K00425; EC 7.1.1.7]
- cydB (GD606_16780): cytochrome d ubiquinol oxidase subunit II [K00426; EC 7.1.1.7]
- GD606_13890: TolC family protein [K12340]
- GD606_11030: polysaccharide export protein [K01991]
- GD606_16270: response regulator [K20974; EC 2.7.13.3]
- GD606_18495: response regulator [K20974; EC 2.7.13.3]
- GD606_06790: Hpt domain-containing protein [K20976]
- GD606_11640: hypothetical protein [K20976]
- flgM (GD606_19725): flagellar biosynthesis anti-sigma factor FlgM [K02398]

[Compounds on the reference map, across all species]
Oxygen; Orthophosphate; L-Glutamate; D-Glucose; Manganese; Oxaloacetate; Zinc cation; Succinate; L-Aspartate; L-Glutamine; Copper; Nitrite; D-Glucose 6-phosphate; Fumarate; (S)-Malate; Citrate; Acetoacetate; CO; Potassium cation; Nitrate; Hydrogen; Nickel; Magnesium cation; Ubiquinone; Nitric oxide; L-Noradrenaline; Nitrogen; L-Adrenaline; Menaquinone; L-Fucose; Trimethylamine N-oxide; Bacitracin; Tetrathionate; (3R)-3-Hydroxydodecanoyl-[acyl-carrier protein]; 2-Demethylmenaquinone; Fe-enterobactin; Vancomycin; Lead; Polymyxin B; N-(3-(S)-Hydroxybutyryl)homoserine lactone; 3-Hydroxy-palmitic acid methyl ester; Ramoplanin A2; Colistin sulfate; Fe3+; AI-2; 3',5'-Cyclic diGMP; CAI-1; 12-Methyltetradecanoic acid; cis-11-Methyl-2-dodecenoic acid; AIP-1; CSP; AIP-2; AIP-3; AIP-4; AgrD1 peptide

Name of this pathway: Two-component system - Desulfolutivibrio sulfodismutans
KEGG pathway dsd02020
Class: Environmental Information Processing > Signal transduction

Two-component signal transduction systems enable bacteria to sense, respond, and adapt to changes in their environment or in their intracellular state. Each two-component system consists of a sensor protein-histidine kinase (HK) and a response regulator (RR). In the prototypical two-component pathway, the sensor HK phosphorylates its own conserved His residue in response to a signal(s) in the environment. Subsequently, the phosphoryl group of HK is transferred onto a specific Asp residue on the RR. The activated RR can then effect changes in cellular physiology, often by regulating gene expression. Two-component pathways thus often enable cells to sense and respond to stimuli by inducing changes in transcription.

[Related pathways]
- Oxidative phosphorylation; Peptidoglycan biosynthesis; Nitrogen metabolism; Bacterial chemotaxis; Flagellar assembly; Bacterial secretion system
